A KEGG organism pathway
Organism: Lynx rufus (bobcat) (Eukaryotes > Animals > Mammals > Carnivora)
Projected from a reference pathway through KEGG orthologs, so not all of it need apply to this organism.

Interactions and regulation (reference wiring, genes placed by orthology):
WNT1 group (WNT1, WNT2B, WNT2, WNT3, WNT3A, WNT4, WNT5B, WNT5A, WNT6, WNT7B, WNT7A, WNT8B, WNT8A, WNT9B, WNT9A, WNT10B, WNT10A, WNT11, WNT16) activates FZD7 group (FZD7, FZD1, FZD2, FZD3, FZD4, FZD8, FZD5, FZD6, FZD9, FZD10).
FZD7 group activates DVL1/DVL2/DVL3.
DVL1/DVL2/DVL3 inhibits GSK3B.
The complex of GSK3B + AXIN1/AXIN2 + APC/APC2 inhibits CTNNB1.
The complex of PARD6B/PARD6A/PARD6G + PRKCI/PRKCZ + CDC42/124519312 [CDC42] + PARD3 binds the complex of MAGI1 + PTEN.
UBE3A inhibits the complex of CRB3 + PATJ + PALS1, the complex of MAGI1 + PTEN and the complex of SCRIB + DLG1/DLG2/DLG3 + LLGL1.
TLR3 activates TICAM1.
TICAM1 activates TRAF3.
TRAF3 activates the complex of IKBKE + TBK1.
The complex of IKBKE + TBK1 activates IRF3.
IRF3 induces expression of 124525672 [IFNB].
UBE3A activates CTNNB1.
CTNNB1 binds TERT.
TERT binds TCF7/TCF7L1/TCF7L2.
EP300/CREBBP activates TP53.
TADA3 activates TP53.
VWF group (VWF, THBS1, FN1, COL1A1, COL2A1, COL4A2, COL4A5, COL4A6, COL4A4, COL4A3, COL4A1, COL6A3, COL9A2, LAMA1, LAMA2, LAMA5, LAMA3, LAMA4, LAMB1, LAMB2, LAMB3, LAMB4, LAMC1, LAMC2, LAMC3, CHAD, RELN, SPP1, VTN, TNR, TNN, IBSP) activates the complex of ITGA1 group (ITGA1, ITGA2, ITGA2B, ITGA3, ITGA4, ITGA5, ITGA6, ITGA7, ITGA8, ITGA9, ITGA10, ITGA11, ITGAV) + ITGB1 group (ITGB1, ITGB3, ITGB4, ITGB5, ITGB6, ITGB7, ITGB8) + PTK2.
TNF activates TNFRSF1A.
FASLG activates FAS.
FAS activates FADD.
FADD activates CASP8.
CASP8 activates CASP3.
TRADD activates FADD.
PTK2 activates PXN.
PTEN inhibits Phosphatidylinositol-3,4,5-trisphosphate.
Phosphatidylinositol-3,4,5-trisphosphate activates AKT3/AKT2/AKT1.
AKT3/AKT2/AKT1 inhibits the complex of TSC1 + TSC2 and FOXO1.
AKT3/AKT2/AKT1 inhibits BAD and GSK3B by phosphorylation.
AKT3/AKT2/AKT1 activates IKBKG/CHUK/IKBKB and MDM2 by phosphorylation.
AKT3/AKT2/AKT1 indirectly activates VEGFA.
The complex of TSC1 + TSC2 inhibits RHEB.
RHEB activates MTOR.
MTOR activates RPS6KB2/RPS6KB1 by phosphorylation.
MTOR inhibits EIF4EBP1 by phosphorylation.
IKBKG/CHUK/IKBKB indirectly activates NFKB1/RELA.
GSK3B inhibits CCND1 by phosphorylation.
FOXO1 induces expression of CDKN1B and CDKN1A.
CDKN1A inhibits the complex of CDK2 + CCNE1/CCNE2.
The complex of CDK2 + CCNE1/CCNE2 activates RB1/RBL1/RBL2.
RB1/RBL1/RBL2 dissociates from E2F1.
E2F1 induces expression of CCNA1/CCNA2 and CCNE1/CCNE2.
CDKN1B inhibits the complex of CDK4/CDK6 + CCND1/CCND2/CCND3 and the complex of CDK2 + CCNE1/CCNE2.
The complex of CDK4/CDK6 + CCND1/CCND2/CCND3 activates RB1/RBL1/RBL2.
MDM2 inhibits TP53.
UBE3A inhibits the complex of TSC1 + TSC2 by phosphorylation.
PPP2CA group (PPP2CA, PPP2CB, PPP2R1B, PPP2R1A, PPP2R2D, PPP2R2B, PPP2R2C, PPP2R2A, PPP2R3C, PPP2R3A, PPP2R5B, PPP2R5A, PPP2R5E, PPP2R5C, PPP2R5D, 124502874 [PPP2R3]) inhibits AKT3/AKT2/AKT1.
UBE3A inhibits TP53.
TP53 induces expression of CDKN1B and CDKN1A.
PSMC1 activates RB1/RBL1/RBL2.
PDGFRB activates PIK3CD group (PIK3CD, PIK3CB, PIK3CA, PIK3R3, PIK3R1, PIK3R2) and GRB2.
PIK3CD group activates Phosphatidylinositol-3,4,5-trisphosphate.
GRB2 activates SOS1/SOS2.
SOS1/SOS2 activates HRAS/KRAS/NRAS.
HRAS/KRAS/NRAS activates RAF1.
RAF1 activates MAP2K1/MAP2K2 by phosphorylation.
MAP2K1/MAP2K2 activates MAPK3/MAPK1 by phosphorylation.
EGF activates EGFR.
EGFR activates GRB2.
EGFR induces expression of PTGS2.
EGFR indirectly activates PIK3CD group.
PTGS2 activates Prostaglandin E2.
ATP6V1A group (ATP6V1A, ATP6V1B1, ATP6V1B2, ATP6V1C2, ATP6V1C1, ATP6V1D, ATP6V1E1, ATP6V1E2, ATP6V1F, ATP6V1G1, ATP6V1G3, ATP6V1G2, ATP6V1H, TCIRG1, ATP6V0A2, ATP6V0A1, ATP6V0A4, ATP6V0D2, ATP6V0D1, ATP6V0E1, ATP6V0E2, ATP6V0C, ATP6V0B, ATP6AP1) inhibits EGFR.
UBE3A inhibits NFX1.
NFX1 represses expression of TERT.
The complex of HDAC1/HDAC2 + CHD4 inhibits IRF1.
IRF1 induces expression of 124525672 [IFNB].
Prostaglandin E2 activates PTGER4.
PTGER4 activates GNAS/124503255 [GNAS].
GNAS/124503255 [GNAS] indirectly activates 3',5'-Cyclic AMP.
3',5'-Cyclic AMP activates PRKACB/PRKACA.
PRKACB/PRKACA activates CREB1 group (CREB1, CREB3, CREB3L1, CREB3L4, CREB3L2, CREB3L3, CREB5).
PRKACB/PRKACA inhibits BAX by phosphorylation.
CREB1 group induces expression of PTGER4.
124524295 [IFNA] group (124524295 [IFNA], 124525665 [IFNA], 124525682 [IFNA], 124525697 [IFNA], 124525706 [IFNA], 124525727 [IFNA], 124525672 [IFNB]) activates the complex of IFNAR1 + IFNAR2.
The complex of IFNAR1 + IFNAR2 activates STAT2.
The complex of IFNAR1 + IFNAR2 binds JAK1 and TYK2.
STAT2 binds STAT1.
STAT1 binds STAT2.
IRF9 binds the complex of STAT1 + STAT2.
The complex of STAT1 + STAT2 induces expression of EIF2AK2, 124526453 [MX] and ISG15.
JAG1 activates NOTCH1 group (NOTCH1, NOTCH2, NOTCH3, NOTCH4).
LFNG/RFNG inhibits NOTCH1 group.
The complex of NFX1 + PSEN1 indirectly induces expression of NOTCH1 group.
NOTCH1 group induces expression of HES1 group (HES1, HES3, HES4, HES5) and HEY1/HEYL/HEY2.

Genes:
WNT2B (124514758): protein Wnt-2b [K00182]
WNT2 (124524767): protein Wnt-2 [K00182]
WNT3 (124512838): proto-oncogene Wnt-3 [K00312]
WNT3A (124520203): protein Wnt-3a [K00312]
WNT4 (124514394): protein Wnt-4 [K00408]
WNT5B (124502605): protein Wnt-5b [K00444]
WNT5A (124524797): protein Wnt-5a [K00444]
WNT6 (124514572): protein Wnt-6 [K00445]
WNT7B (124501047): protein Wnt-7b [K00572]
WNT7A (124522850): protein Wnt-7a [K00572]
WNT8B (124506283): protein Wnt-8b [K00714]
WNT8A (124509477): protein Wnt-8a [K00714]
PKM (124508427): pyruvate kinase [K00873; EC 2.7.1.40]
PIK3CD (124514827): phosphatidylinositol-4,5-bisphosphate 3-kinase catalytic subunit alpha/beta/delta [K00922; EC 2.7.1.153]
PIK3CB (124525968): phosphatidylinositol-4,5-bisphosphate 3-kinase catalytic subunit alpha/beta/delta [K00922; EC 2.7.1.153]
PIK3CA (124527077): phosphatidylinositol-4,5-bisphosphate 3-kinase catalytic subunit alpha/beta/delta [K00922; EC 2.7.1.153]
WNT9B (124512797): protein Wnt-9b [K01064]
WNT9A (124520256): protein Wnt-9a [K01064]
PTEN (124518602): phosphatidylinositol 3,4,5-trisphosphate 3-phosphatase and dual-specificity protein phosphatase PTEN [K01110; EC 3.1.3.16, 3.1.3.48, 3.1.3.67]
WNT10B (124500979): protein Wnt-10b [K01357]
WNT10A (124514501): LOW QUALITY PROTEIN: protein Wnt-10a-like [K01357]
WNT11 (124504623): protein Wnt-11 [K01384]
WNT16 (124523223): protein Wnt-16 [K01558]
APC (124519809): adenomatous polyposis coli protein isoform X1 [K02085]
APC2 (124527684): adenomatous polyposis coli protein 2-like isoform X1 [K02085]
CDK4 (124501159): cyclin-dependent kinase 4 isoform X1 [K02089; EC 2.7.11.22]
CDK6 (124523204): cyclin-dependent kinase 6 [K02091; EC 2.7.11.22]
CTNNB1 (124526000): catenin beta 1 [K02105]
ATP6V1H (124507644): V-type H+-transporting ATPase subunit H [K02144]
ATP6V1A (124526230): V-type H+-transporting ATPase subunit A [K02145; EC 7.1.2.2]
ATP6V0D2 (124507446): V-type H+-transporting ATPase subunit d [K02146]
ATP6V0D1 (124511398): V-type H+-transporting ATPase subunit d [K02146]
ATP6V1B1 (124504294): V-type H+-transporting ATPase subunit B [K02147]
ATP6V1B2 (124520082): V-type H+-transporting ATPase subunit B [K02147]
ATP6V1C2 (124503423): V-type H+-transporting ATPase subunit C [K02148]
ATP6V1C1 (124518977): V-type H+-transporting ATPase subunit C [K02148]
ATP6V1D (124512105): V-type H+-transporting ATPase subunit D [K02149]
ATP6V1E1 (124501777): V-type H+-transporting ATPase subunit E [K02150]
ATP6V1E2 (124503581): V-type H+-transporting ATPase subunit E [K02150]
ATP6V1F (124523996): V-type H+-transporting ATPase subunit F [K02151]
ATP6V1G1 (124503412): V-type H+-transporting ATPase subunit G [K02152]
ATP6V1G3 (124510412): V-type H+-transporting ATPase subunit G [K02152]
ATP6V1G2 (124528593): V-type H+-transporting ATPase subunit G [K02152]
ATP6V0E1 (124520286): V-type H+-transporting ATPase subunit e [K02153]
ATP6V0E2 (124524822): V-type H+-transporting ATPase subunit e [K02153]
TCIRG1 (124504606): V-type H+-transporting ATPase subunit a [K02154]
ATP6V0A2 (124518170): V-type H+-transporting ATPase subunit a [K02154]
ATP6V0A1 (124522203): V-type H+-transporting ATPase subunit a [K02154]
ATP6V0A4 (124524025): V-type H+-transporting ATPase subunit a [K02154]
ATP6V0C (124525520): V-type H+-transporting ATPase 16kDa proteolipid subunit [K02155]
AXIN1 (124525491): axin-1 isoform X1 [K02157]
BAD (124505120): Bcl-2-antagonist of cell death [K02158]
BAX (124510927): apoptosis regulator BAX [K02159]
CASP3 (124520277): caspase 3 [K02187; EC 3.4.22.56]
CDK2 (124502320): cyclin-dependent kinase 2 isoform X1 [K02206; EC 2.7.11.22]
FZD2 (124522257): frizzled-2 [K02235]
FZD3 (124520701): frizzled-3 [K02329]
DVL1 (124514972): segment polarity protein dishevelled homolog DVL-1 isoform X1 [K02353]
DVL2 (124519481): segment polarity protein dishevelled homolog DVL-2 isoform X1 [K02353]
DVL3 (124526346): segment polarity protein dishevelled homolog DVL-3 [K02353]
FZD4 (124505762): frizzled-4 [K02354]
FADD (124505197): FAS-associated death domain protein [K02373]
FZD8 (124501774): LOW QUALITY PROTEIN: frizzled-8-like [K02375]
FZD5 (124515634): frizzled-5 [K02375]
FZD6 (124519080): frizzled-6 [K02376]
FZD7 (124516209): frizzled-7 [K02432]
FZD1 (124524898): frizzled-1 [K02432]
NFKB1 (124520800): nuclear factor NF-kappa-B p105 subunit [K02580]
NOTCH1 (124522322): LOW QUALITY PROTEIN: neurogenic locus notch homolog protein 1-like [K02599]
TCF7 (124515627): transcription factor 7 [K02620]
PIK3R3 (124514527): phosphoinositide-3-kinase regulatory subunit alpha/beta/delta [K02649]
PIK3R1 (124517840): phosphoinositide-3-kinase regulatory subunit alpha/beta/delta [K02649]
PIK3R2 (124523730): phosphoinositide-3-kinase regulatory subunit alpha/beta/delta [K02649]
HRAS (124527565): GTPase HRas [K02833]
FZD9 (124519329): frizzled-9 [K02842]
FZD10 (124522028): frizzled-10 [K02842]
PSMC1 (124512580): 26S proteasome regulatory subunit T2 [K03062]
GSK3B (124526728): glycogen synthase kinase-3 beta isoform X1 [K03083; EC 2.7.11.26]
SOS1 (124504040): son of sevenless [K03099]
SOS2 (124512209): son of sevenless [K03099]
TNF (124528979): tumor necrosis factor superfamily, member 2 [K03156]
TNFRSF1A (124501088): tumor necrosis factor receptor superfamily member 1A [K03158]
TRADD (124511385): tumor necrosis factor receptor type 1-associated DEATH domain protein [K03171]
TRAF3 (124512500): TNF receptor-associated factor 3 [K03174]
WNT1 (124501222): proto-oncogene Wnt-1 [K03209]
PPP2R1B (124504617): serine/threonine-protein phosphatase 2A 65 kDa regulatory subunit A beta isoform isoform X1 [K03456]
PPP2R1A (124510821): serine/threonine-protein phosphatase 2A 65 kDa regulatory subunit A alpha isoform [K03456]
ATP6V0B (124515889): V-type H+-transporting ATPase 21kDa proteolipid subunit [K03661]
ATP6AP1 (124525823): V-type H+-transporting ATPase S1 subunit [K03662]
VWF (124502187): von Willebrand factor [K03900]
PARD3 (124501833): partitioning defective 3 homolog [K04237]
PTGER4 (124522033): prostaglandin E receptor 4 [K04261]
PRKACB (124514583): cAMP-dependent protein kinase catalytic subunit beta isoform X1 [K04345; EC 2.7.11.11]
PRKACA (124524048): cAMP-dependent protein kinase catalytic subunit alpha isoform X1 [K04345; EC 2.7.11.11]
PPP2R2D (124507238): serine/threonine-protein phosphatase 2A 55 kDa regulatory subunit B delta isoform [K04354]
PPP2R2B (124509561): serine/threonine-protein phosphatase 2A 55 kDa regulatory subunit B beta isoform [K04354]
PPP2R2C (124520573): serine/threonine-protein phosphatase 2A 55 kDa regulatory subunit B gamma isoform [K04354]
PPP2R2A (124521328): serine/threonine-protein phosphatase 2A 55 kDa regulatory subunit B alpha isoform isoform X1 [K04354]
EGF (124520329): epidermal growth factor [K04357]
EGFR (124523868): epidermal growth factor receptor isoform X1 [K04361; EC 2.7.10.1]
GRB2 (124513422): growth factor receptor-bound protein 2 [K04364]
RAF1 (124523760): RAF proto-oncogene serine/threonine-protein kinase isoform X1 [K04366; EC 2.7.11.1]
MAP2K1 (124508471): dual specificity mitogen-activated protein kinase kinase 1 [K04368; EC 2.7.12.2]
MAP2K2 (124524782): dual specificity mitogen-activated protein kinase kinase 2 isoform X1 [K04369; EC 2.7.12.2]
MAPK3 (124517731): mitogen-activated protein kinase 3 isoform X1 [K04371; EC 2.7.11.24]
MAPK1 (124519861): mitogen-activated protein kinase 1 [K04371; EC 2.7.11.24]
PPP2CA (124515685): serine/threonine-protein phosphatase 2A catalytic subunit alpha isoform isoform X1 [K04382; EC 3.1.3.16]
PPP2CB (124520278): serine/threonine-protein phosphatase 2A catalytic subunit beta isoform [K04382; EC 3.1.3.16]
AXIN2 (124513498): axin-2 [K04385]
FASLG (124510216): tumor necrosis factor ligand superfamily member 6 [K04389]
FAS (124518681): tumor necrosis factor receptor superfamily member 6 [K04390]
CDC42 (124514573): cell division control protein 42 homolog [K04393]
124519312: cell division control protein 42 homolog [K04393]
CASP8 (124515468): caspase 8 [K04398; EC 3.4.22.61]
TP53 (124519563): cellular tumor antigen p53 isoform X1 [K04451]
AKT3 (124510270): RAC-gamma serine/threonine-protein kinase isoform X1 [K04456; EC 2.7.11.1]
AKT2 (124511119): RAC-beta serine/threonine-protein kinase [K04456; EC 2.7.11.1]
AKT1 (124512474): RAC-alpha serine/threonine-protein kinase [K04456; EC 2.7.11.1]
CHUK (124507057): inhibitor of nuclear factor kappa-B kinase subunit alpha isoform X1 [K04467; EC 2.7.11.10]
TCF7L1 (124503502): transcription factor 7-like 1 [K04490]
TCF7L2 (124507146): transcription factor 7-like 2 [K04491]
EP300 (124501617): histone acetyltransferase p300 [K04498; EC 2.3.1.48]
CREBBP (124517735): CREB-binding protein isoform X1 [K04498; EC 2.3.1.48]
CCND1 (124506147): G1/S-specific cyclin-D1 [K04503]
PSEN1 (124512055): presenilin-1 isoform X1 [K04505; EC 3.4.23.-]
GNAS (124503012): guanine nucleotide-binding protein G(s) subunit alpha [K04632]
124503255: guanine nucleotide-binding protein G(s) subunit alpha [K04632]
RBL1 (124503708): retinoblastoma-like protein 1 [K04681]
RPS6KB2 (124505103): ribosomal protein S6 kinase beta-2 isoform X1 [K04688; EC 2.7.11.1]
RPS6KB1 (124513164): ribosomal protein S6 kinase beta-1 isoform X1 [K04688; EC 2.7.11.1]
IRF9 (124508844): interferon regulatory factor 9 [K04693]
ATM (124504822): serine-protein kinase ATM isoform X1 [K04728; EC 2.7.11.1]
RELA (124504954): transcription factor p65 [K04735]
PDGFRB (124507266): platelet-derived growth factor receptor beta isoform X1 [K05089; EC 2.7.10.1]
IFNAR1 (124527044): interferon receptor 1 [K05130]
IFNAR2 (124525951): interferon receptor 2 [K05131]
TLR3 (124520581): toll-like receptor 3 [K05401]
TBK1 (124501448): serine/threonine-protein kinase TBK1 isoform X1 [K05410; EC 2.7.11.10]
IRF3 (124510901): interferon regulatory factor 3 [K05411]
124524295: interferon alpha [K05414]
124525665: interferon alpha [K05414]
124525682: interferon alpha [K05414]
124525697: interferon alpha [K05414]
124525706: interferon alpha [K05414]
124525727: interferon alpha [K05414]
124525672: interferon beta [K05415]
VEGFA (124529172): vascular endothelial growth factor A [K05448]
MAGI1 (124524213): atrophin-1 interacting protein 3 (BAI1-associated protein 1) [K05631]
LAMC1 (124510147): laminin subunit gamma-1 [K05635]
LAMB1 (124524744): laminin subunit beta-1 [K05636]
LAMA1 (124519858): LOW QUALITY PROTEIN: laminin subunit alpha-1-like [K05637]
LAMA2 (124529086): laminin subunit alpha-2 [K05637]
FN1 (124515423): fibronectin-like isoform X1 [K05717]
ITGB1 (124501220): integrin beta 1 [K05719]
PTK2 (124507840): focal adhesion kinase 1 isoform X1 [K05725; EC 2.7.10.2]
PXN (124518460): paxillin isoform X1 [K05760]
TICAM1 (124524270): toll-like receptor adapter molecule 1 [K05842]
CREB1 (124516566): cyclic AMP-responsive element-binding protein 1 [K05870]
LFNG (124519176): beta-1,3-N-acetylglucosaminyltransferase lunatic fringe isoform X1 [K05948; EC 2.4.1.222]
RFNG (124522500): beta-1,3-N-acetylglucosaminyltransferase radical fringe isoform X1 [K05948; EC 2.4.1.222]
JAG1 (124503879): protein jagged-1 [K06052]
HES1 (124526288): transcription factor HES-1 [K06054]
HES5 (124514782): transcription factor HES-5 [K06055]
HDAC1 (124514885): histone deacetylase 1 isoform X1 [K06067; EC 3.5.1.98]
HDAC2 (124528271): histone deacetylase 2 [K06067; EC 3.5.1.98]
PRKCI (124526920): protein kinase C iota type [K06069; EC 2.7.11.13]
CRB3 (124524977): crumbs 3 [K06090]
PALS1 (124512104): protein PALS1 [K06091]
PATJ (124515712): InaD-like protein [K06092]
PARD6B (124504012): partitioning defective 6 homolog beta [K06093]
PARD6A (124511405): partitioning defective 6 homolog alpha [K06093]
PARD6G (124517013): partitioning defective 6 homolog gamma-like isoform X1 [K06093]
LLGL1 (124519498): lethal(2) giant larvae protein homolog 1 [K06094]
COL1A1 (124512908): collagen alpha-1(I) chain [K06236]
COL4A2 (124508764): collagen alpha-2(IV) chain [K06237]
COL4A5 (124513895): collagen alpha-5(IV) chain isoform X1 [K06237]
COL4A6 (124513959): collagen alpha-6(IV) chain-like [K06237]
COL4A4 (124515358): collagen alpha-4(IV) chain-like [K06237]
COL4A3 (124516326): collagen alpha-3(IV) chain-like [K06237]
COL4A1 (124517053): collagen alpha-1(IV) chain [K06237]
COL6A3 (124515646): collagen alpha-3(VI) chain [K06238]
LAMA5 (124503809): LOW QUALITY PROTEIN: laminin subunit alpha-5-like [K06240]
LAMA3 (124517646): laminin subunit alpha-3-like isoform X1 [K06240]
LAMA4 (124529047): laminin subunit alpha-4 isoform X1 [K06241]
LAMB2 (124524361): laminin subunit beta-2 [K06243]
LAMB3 (124510084): laminin subunit beta-3 isoform X1 [K06244]
LAMB4 (124524730): laminin subunit beta-4-like [K06245]
LAMC2 (124510439): laminin subunit gamma-2 [K06246]
LAMC3 (124525641): laminin subunit gamma-3-like [K06247]
CHAD (124513231): chondroadherin [K06248]
RELN (124524622): reelin [K06249; EC 3.4.21.-]
SPP1 (124520333): secreted phosphoprotein 1 [K06250]
VTN (124513591): vitronectin [K06251]
TNR (124510195): tenascin-R [K06252]
TNN (124510198): tenascin-N [K06252]
IBSP (124519951): integrin binding sialoprotein [K06253]
ITGA2B (124522131): integrin alpha-IIb-like [K06476]
ITGA1 (124521712): integrin alpha-1 [K06480]
ITGA2 (124521689): integrin alpha-2 [K06481]
ITGA3 (124513240): integrin alpha-3 [K06482]
ITGA4 (124515409): integrin alpha 4 [K06483]
ITGA5 (124501243): integrin alpha-5 isoform X1 [K06484]
ITGA6 (124516428): integrin alpha 6 [K06485]
ITGAV (124515657): integrin alpha V [K06487]
ITGB3 (124513557): integrin beta-3 [K06493]
ITGB4 (124513411): integrin beta-4 isoform X1 [K06525]
ITGA7 (124502102): integrin alpha-7 isoform X1 [K06583]
ITGA8 (124502613): integrin alpha 8 [K06584]
ITGA9 (124526622): integrin alpha 9 [K06585]
ITGA10 (124515542): integrin alpha-10 isoform X1 [K06586]
ITGA11 (124508452): integrin alpha-11 [K06587]
ITGB5 (124526267): integrin beta-5 [K06588]
ITGB6 (124515488): integrin beta-6 isoform X1 [K06589]
ITGB7 (124501417): integrin beta 7 [K06590]
ITGB8 (124525149): integrin beta 8 [K06591]
RB1 (124512196): retinoblastoma-associated protein [K06618]
CDKN1B (124500999): cyclin-dependent kinase inhibitor 1B [K06624]
CDKN1A (124528296): cyclin-dependent kinase inhibitor 1A [K06625]
CCNE1 (124511276): G1/S-specific cyclin-E1 isoform X1 [K06626]
CCNE2 (124518951): G1/S-specific cyclin-E2 [K06626]
CCNA1 (124509481): cyclin-A1 [K06627]
CCNA2 (124520480): cyclin-A2 [K06627]
ATR (124526514): serine/threonine-protein kinase ATR [K06640; EC 2.7.11.1]
MDM2 (124501378): E3 ubiquitin-protein ligase Mdm2 [K06643; EC 2.3.2.27]
124514607: MHC class I antigen [K06751]
124528147: MHC class I antigen [K06751]
124528156: MHC class I antigen [K06751]
124528157: MHC class I antigen [K06751]
124528159: MHC class I antigen [K06751]
124528160: MHC class I antigen [K06751]
124528392: MHC class I antigen [K06751]
FOXO1 (124511738): forkhead box protein O1 [K07201]
MTOR (124514798): serine/threonine-protein kinase mTOR [K07203; EC 2.7.11.1]
EIF4EBP1 (124520671): eukaryotic translation initiation factor 4E binding protein 1 [K07205]
TSC1 (124525615): tuberous sclerosis 1 [K07206]
TSC2 (124525459): tuberous sclerosis 2 [K07207]
RHEB (124523066): Ras homolog enriched in brain [K07208]
IKBKB (124521298): inhibitor of nuclear factor kappa-B kinase subunit beta isoform X1 [K07209; EC 2.7.11.10]
IKBKG (124525847): NF-kappa-B essential modulator isoform X1 [K07210]
IKBKE (124509964): inhibitor of nuclear factor kappa-B kinase subunit epsilon isoform X1 [K07211; EC 2.7.11.10]
KRAS (124502703): GTPase KRas [K07827]
NRAS (124516245): GTPase NRas [K07828]
COL9A2 (124515231): collagen alpha-2(IX) chain [K08131]
CSNK1A1 (124521535): casein kinase I isoform X1 [K08957; EC 2.7.11.1]
CREB5 (124524308): cyclic AMP-responsive element-binding protein 5 [K09047]
CREB3 (124501745): cyclic AMP-responsive element-binding protein 3 [K09048]
CREB3L1 (124506275): cyclic AMP-responsive element-binding protein 3 [K09048]
CREB3L4 (124521809): cyclic AMP-responsive element-binding protein 3 [K09048]
CREB3L2 (124523866): cyclic AMP-responsive element-binding protein 3 [K09048]
CREB3L3 (124524408): cyclic AMP-responsive element-binding protein 3 [K09048]
HES3 (124514837): hairy and enhancer of split 3 [K09088]
HES4 (124514936): hairy and enhancer of split 4 [K09089]
HEY1 (124507432): hairy/enhancer-of-split related with YRPW motif protein 1 isoform X1 [K09091]
HEYL (124514860): hairy/enhancer-of-split related with YRPW motif-like protein [K09091]
HEY2 (124528934): hairy/enhancer-of-split related with YRPW motif protein 2 [K09091]
IRF1 (124515494): interferon regulatory factor 1 [K09444]
CCND2 (124501054): G1/S-specific cyclin-D2 [K10151]
CCND3 (124528816): G1/S-specific cyclin-D3 [K10152]
124522063: tubulin gamma-2 chain [K10389]
TUBG1 (124522244): tubulin gamma-1 chain [K10389]
UBE3A (124517236): ubiquitin-protein ligase E3 A [K10587; EC 2.3.2.26]
UBR4 (124514642): E3 ubiquitin-protein ligase UBR4 [K10691; EC 2.3.2.27]
TERT (124522726): LOW QUALITY PROTEIN: telomerase reverse transcriptase-like [K11126; EC 2.7.7.49]
JAK1 (124515396): tyrosine-protein kinase JAK1 [K11217; EC 2.7.10.2]
TYK2 (124524613): non-receptor tyrosine-protein kinase TYK2-like [K11219; EC 2.7.10.2]
STAT1 (124515343): signal transducer and activator of transcription 1 [K11220]
STAT2 (124501367): signal transducer and activator of transcription 2 [K11221]
TADA3 (124523177): transcriptional adapter 3 [K11315]
124502874: serine/threonine-protein phosphatase 2A regulatory subunit B'' subunit beta-like [K11583]
PPP2R3C (124508907): serine/threonine-protein phosphatase 2A regulatory subunit B'' subunit gamma isoform X1 [K11583]
PPP2R3A (124526952): serine/threonine-protein phosphatase 2A regulatory subunit B'' subunit alpha isoform X1 [K11583]
PPP2R5B (124505607): serine/threonine-protein phosphatase 2A 56 kDa regulatory subunit beta isoform isoform X1 [K11584]
PPP2R5A (124510105): serine/threonine-protein phosphatase 2A 56 kDa regulatory subunit alpha isoform [K11584]
PPP2R5E (124512134): serine/threonine-protein phosphatase 2A 56 kDa regulatory subunit epsilon isoform isoform X1 [K11584]
PPP2R5C (124512512): serine/threonine-protein phosphatase 2A 56 kDa regulatory subunit gamma isoform isoform X1 [K11584]
PPP2R5D (124528074): serine/threonine-protein phosphatase 2A 56 kDa regulatory subunit delta isoform [K11584]
CHD4 (124501581): chromodomain-helicase-DNA-binding protein 4 isoform X1 [K11643; EC 5.6.2.-]
PTGS2 (124510169): prostaglandin-endoperoxide synthase 2 [K11987; EC 1.14.99.1]
DLG2 (124505087): discs large protein 2 [K12075]
DLG1 (124527049): disks large homolog 1 isoform X1 [K12076]
ISG15 (124515758): ubiquitin cross-reactive protein [K12159]
NFX1 (124501346): transcriptional repressor NF-X1 [K12236]
NHERF1 (124513442): sodium/hydrogen exchange regulatory cofactor NHE-RF1 [K13365]
BCAP31 (124525818): B-cell receptor-associated protein 31 [K14009]
BAK1 (124528274): Bcl-2 homologous antagonist/killer [K14021]
124526453: interferon-induced GTP-binding protein Mx1 [K14754]
SCRIB (124507866): protein scribble [K16175]
EIF2AK2 (124503410): interferon-induced, double-stranded RNA-activated protein kinase-like [K16195; EC 2.7.11.1]
RBL2 (124511315): retinoblastoma-like protein 2 [K16332]
THBS1 (124508718): thrombospondin 1 [K16857]
E2F1 (124503500): transcription factor E2F1 [K17454]
PRKCZ (124516243): protein kinase C zeta type [K18952; EC 2.7.11.13]
COL2A1 (124501783): collagen type II alpha [K19719]
NOTCH2 (124516604): neurogenic locus notch homolog protein 2 isoform X1 [K20994]
NOTCH3 (124522904): neurogenic locus notch homolog protein 3 [K20995]
NOTCH4 (124529032): neurogenic locus notch homolog protein 4 [K20996]
DLG3 (124521572): discs large protein 3 [K21098]

This pathway is Human papillomavirus infection - Lynx rufus (bobcat).
KEGG pathway lruf05165
Class: Human Diseases > Infectious disease: viral
